Organism: Paraburkholderia sediminicola. Proteins placed by automatic annotation (unreviewed entries).

Member: phenylacetate--CoA ligase (EC 6.2.1.30). Genes: paaK (LMG24238_06692, A0A6J5CN56)
  2-phenylacetate + ATP + CoA = phenylacetyl-CoA + AMP + diphosphate [RHEA:20956]

Pathway: phenylacetate degradation (aromatic compound metabolism) in Paraburkholderia sediminicola.
